Organism: Spirodela polyrhiza
Source: MapMan bin assignment (MapMan store resource 545)

Genes assigned to this bin (1):
- spipo2g0105600

MapMan bin: Vesicle trafficking > multi-pathway trafficking regulation > clathrin coated vesicle (CCV) machinery > AP-1 trans-Golgi network cargo adaptor complex > large subunit gamma (AP1G)
Identifier: 22.5.1.2.1
Parent bin: Vesicle trafficking > multi-pathway trafficking regulation > clathrin coated vesicle (CCV) machinery > AP-1 trans-Golgi network cargo adaptor complex
